MapMan bin: Carbohydrate metabolism > oxidative pentose phosphate pathway > non-oxidative phase > ribose 5-phosphate isomerase
Species: Zea mays
Database: MapMan bin assignment (PLAZA 5.0)
Identifier: 3.9.2.1
Parent bin: Carbohydrate metabolism > oxidative pentose phosphate pathway > non-oxidative phase

Genes assigned to this bin (2):
- LOC100284771 (uncharacterized LOC100284771)
- LOC100285676 (ribose-5-phosphate isomerase)
